AGORA2 Pantoea agglomerans 190: Heme synthesis
Organism: Pantoea agglomerans 190
9 reactions and 9 genes.
Reactions are grouped by the subsystem they have in other AGORA2 strains.

1. Ferrochelatase, Cytosol (FCLTc)
   Fe2+ + Protoporphyrin => 2 H+ + Protoheme  (cytoplasm)
   Genes: Pantoea_agglomerans_190__.RAST.CDS.1698 or Pantoea_agglomerans_190__.RAST.CDS.333
   MetaNetX MNXR70157

2. Heme O synthase (HEMEOS), EC 2.5.1.-
   Farnesyl diphosphate + H2O + Protoheme => Heme O + Diphosphate  (cytoplasm)
   Genes: Pantoea_agglomerans_190__.RAST.CDS.1645
   MetaNetX MNXR83103

3. glutamate-1-semialdehyde aminotransferase (G1SAT), EC 5.4.3.8
   L-Glutamate 1-semialdehyde <=> 5-Amino-4-oxopentanoate  (cytoplasm)
   Genes: Pantoea_agglomerans_190__.RAST.CDS.1464
   MetaNetX MNXR2422

4. Porphobilinogen Synthase (PPBNGS), EC 4.2.1.24
   2 5-Amino-4-oxopentanoate => 2 H2O + H+ + Porphobilinogen  (cytoplasm)
   Genes: Pantoea_agglomerans_190__.RAST.CDS.4438
   Rhea 24067; KEGG R00036; MetaNetX MNXR103095

5. Hydroxymethylbilane Synthase (HMBS), EC 2.5.1.61, 4.3.1.8
   H2O + 4 Porphobilinogen => Hydroxymethylbilane + 4 Ammonium  (cytoplasm)
   Genes: Pantoea_agglomerans_190__.RAST.CDS.4805
   Rhea 13188; KEGG R00084; MetaNetX MNXR100658

6. Uroporphyrinogen-Iii Synthase (UPP3S), EC 4.2.1.75
   Hydroxymethylbilane => H2O + Uroporphyrinogen III  (cytoplasm)
   Genes: Pantoea_agglomerans_190__.RAST.CDS.4804
   KEGG R03165; MetaNetX MNXR105139

7. Uroporphyrinogen Decarboxylase (Uroporphyrinogen Iii) (UPPDC1), EC 4.1.1.37
   4 H+ + Uroporphyrinogen III => 4 CO2 + Coproporphyrinogen III  (cytoplasm)
   Genes: Pantoea_agglomerans_190__.RAST.CDS.4870
   KEGG R03197; MetaNetX MNXR105140

8. Coproporphyrinogen Oxidase (O2 Required) (CPPPGO), EC 1.3.3.3
   Coproporphyrinogen III + 2 H+ + O2 => 2 CO2 + 2 H2O + Protoporphyrinogen IX  (cytoplasm)
   Genes: Pantoea_agglomerans_190__.RAST.CDS.3627
   Rhea 18260; KEGG R03220; MetaNetX MNXR96880

9. uroporphyrinogen decarboxylase (uroporphyrinogen I) (UPPDC2b), EC 4.1.1.37
   UroporphyrinogenI + 4 H+ => 4 CO2 + Coproporphyrinogen I  (cytoplasm)
   Genes: Pantoea_agglomerans_190__.RAST.CDS.4870
   MetaNetX MNXR5289